L-methionine biosynthesis via de novo pathway in Neiella marina

Class: Amino-acid biosynthesis. Proteins placed by automatic annotation (unreviewed entries).

Sub-pathway: L-homoserine from L-aspartate
Step 1 of 3: aspartate kinase (EC 2.7.2.4). Genes: lysC (GCM10011369_12910, A0A8J2XNJ8)
  L-aspartate + ATP = 4-phospho-L-aspartate + ADP [RHEA:23776]
Step 1 of 3: aspartate kinase (EC 2.7.2.4); homoserine dehydrogenase (EC 1.1.1.3). Genes: thrA (GCM10011369_06450, A0A8J2U2U1), metL (GCM10011369_29170, A0A8J2XNU9)
  L-aspartate + ATP = 4-phospho-L-aspartate + ADP [RHEA:23776]
  L-homoserine + NAD(+) = L-aspartate 4-semialdehyde + NADH + H(+) [RHEA:15757]
  L-homoserine + NADP(+) = L-aspartate 4-semialdehyde + NADPH + H(+) [RHEA:15761]
Step 2 of 3: aspartate-semialdehyde dehydrogenase (EC 1.2.1.11). Genes: asd (GCM10011369_32080, A0A8J2U9G7), asd (GCM10011369_17190, A0A8J2XM71)
  L-aspartate 4-semialdehyde + phosphate + NADP(+) = 4-phospho-L-aspartate + NADPH + H(+) [RHEA:24284]

Sub-pathway: L-methionine from L-homocysteine (MetE route)
Step 1 of 1: 5-methyltetrahydropteroyltriglutamate--homocysteine S-methyltransferase (EC 2.1.1.14). Genes: metE (GCM10011369_05470, A0A8J2U2K0)
  5-methyltetrahydropteroyltri-L-glutamate + L-homocysteine = tetrahydropteroyltri-L-glutamate + L-methionine [RHEA:21196]

Sub-pathway: L-methionine from L-homocysteine (MetH route)
Step 1 of 1: methionine synthase (EC 2.1.1.13). Genes: metH (GCM10011369_09410, A0A8J2U387)
  (6S)-5-methyl-5,6,7,8-tetrahydrofolate + L-homocysteine = (6S)-5,6,7,8-tetrahydrofolate + L-methionine [RHEA:11172]

Sub-pathway: O-succinyl-L-homoserine from L-homoserine
Step 1 of 1: homoserine O-succinyltransferase (EC 2.3.1.46). Genes: metA (GCM10011369_09420, A0A8J2U341)
  L-homoserine + succinyl-CoA = O-succinyl-L-homoserine + CoA [RHEA:22008]
